Organism: Oryza glaberrima
Source: OglaberrimaCyc enzyme list, placed on PMN pathways by enzyme name (computationally predicted pathway/genome database)

Reaction steps:
1. geranylgeranyl diphosphate => (-)-ent-copalyl diphosphate (EC 5.5.1.13)
   enzyme: ent-copalyl diphosphate synthase, encoded by ORGLA02G0183400
2. (-)-ent-copalyl diphosphate => diphosphate + ent-kaurene (EC 4.2.3.19)
   enzyme: ent-kaurene synthase, encoded by ORGLA04G0220500, ORGLA04G0220600
3. H+ + ent-kaurene + dioxygen + NADPH => H2O + NADP+ + ent-kaurenol (EC 1.14.13.78)
   enzyme: ent-kaur-16-ene oxidase, encoded by ORGLA06G0157100, ORGLA06G0157300, ORGLA06G0157400, ORGLA06G0157500
4. ent-kaurenol + NADPH + H+ + dioxygen => ent-kaurenal + NADP+ + 2 H2O (EC 1.14.13.78)
   enzyme: ent-kaurenol 19-dehydrogenase, encoded by ORGLA06G0157100, ORGLA06G0157300, ORGLA06G0157400, ORGLA06G0157500
5. ent-kaurenal + NADPH + dioxygen => ent-kaur-16-en-19-oate + NADP+ + H2O (EC 1.14.13.78)
   enzyme: ent-kaurenal 19-hydroxylase, encoded by ORGLA06G0157100, ORGLA06G0157300, ORGLA06G0157400, ORGLA06G0157500
6. H+ + ent-kaur-16-en-19-oate + dioxygen + NADPH => ent-7α-hydroxykaur-16-en-19-oate + H2O + NADP+ (EC 1.14.13.79)
   enzyme: ent-kaurenoate monooxygenase, encoded by ORGLA10G0068200, ORGLA10G0068300, ORGLA06G0006400
7. ent-7α-hydroxykaur-16-en-19-oate + NADPH + H+ + dioxygen => gibberellin A12-aldehyde + NADP+ + 2 H2O (EC 1.14.13.79)
   no enzyme is linked to this step in the database
8. gibberellin A12-aldehyde + NADPH + dioxygen => gibberellin A12 + NADP+ + H2O (EC 1.14.13.79)
   enzyme: GA12-aldehyde monooxygenase, encoded by ORGLA10G0068200, ORGLA10G0068300, ORGLA06G0006400

Genes (10): ORGLA02G0183400, ORGLA04G0220500, ORGLA04G0220600, ORGLA06G0157100, ORGLA06G0157300, ORGLA06G0157400, ORGLA06G0157500, ORGLA10G0068200, ORGLA10G0068300, ORGLA06G0006400

This is the pathway superpathway of gibberellin GA12 biosynthesis

Identifier: PWY-5053
Pathway class: Gibberellin and Gibberellin Precursor Biosynthesis
Sub-pathways: GA12 biosynthesis; ent-kaurene biosynthesis I
Linked pathways: geranylgeranyl diphosphate -> geranylgeranyl diphosphate biosynthesis
Evidence in the reference record: computational

Summary (from the reference record of this pathway):
Note: The existence of this superpathway in poplar has been computationally predicted. A preliminary review by a curator indicates that the pathway might be relevant in poplar. Most importantly, GA12, which is derived from ent-kaurene, and many of its downstream products have been detected in Populus species [PMID 10888850, 11941469, 11867101, 19228336] and the steps of GA12 biosynthesis appear to be conserved among higher plants [PMID 16236158]. In addition, there is evidence for the transcription of a putative ent-copalyl diphosphate synthase in Populus tremula [PMID 16236158]. Nevertheless, the existence of this pathway in poplar has not been experimentally verified. For more information on the pathway please refer to the corresponding PlantCyc pathway linked to this page and please refer to the component subpathways linked to this pathway.
